Organism: Puma concolor. Proteins placed by automatic annotation (unreviewed entries).

Member: alpha-1,3-mannosyl-glycoprotein 2-beta-N-acetylglucosaminyltransferase (EC 2.4.1.101). Genes: MGAT1 (A0A6P6HU47)
  N(4)-(alpha-D-Man-(1->3)-[alpha-D-Man-(1->3)-[alpha-D-Man-(1->6)]-alpha-D-Man-(1->6)]-beta-D-Man-(1->4)-beta-D-GlcNAc-(1->4)-beta-D-GlcNAc)-L-asparaginyl-[protein] (N-glucan mannose isomer 5A1,2) + UDP-N-acetyl-alpha-D-glucosamine = N(4)-{beta-D-GlcNAc-(1->2)-alpha-D-Man-(1->3)-[alpha-D-Man-(1->3)-[alpha-D-Man-(1->6)]-alpha-D-Man-(1->6)]-beta-D-Man-(1->4)-beta-D-GlcNAc-(1->4)-beta-D-GlcNAc}-L-asparaginyl-[protein] + UDP + H(+) [RHEA:11456]
Member: D-ribitol-5-phosphate cytidylyltransferase (EC 2.7.7.40). Genes: ISPD (A0A6P6IA95)
  D-ribitol 5-phosphate + CTP + H(+) = CDP-L-ribitol + diphosphate [RHEA:12456]
  D-ribose 5-phosphate + CTP + H(+) = CDP-D-ribose + diphosphate [RHEA:53872]
  D-ribulose 5-phosphate + CTP + H(+) = CDP-D-ribulose + diphosphate [RHEA:53612]
Member: alpha-1,6-mannosyl-glycoprotein 2-beta-N-acetylglucosaminyltransferase (EC 2.4.1.143). Genes: MGAT2 (A0A6P6HHA4)
  an N(4)-{beta-D-GlcNAc-(1->2)-alpha-D-Man-(1->3)-[alpha-D-Man-(1->6)]-beta-D-Man-(1->4)-beta-D-GlcNAc-(1->4)-beta-D-GlcNAc}-L-asparaginyl-[protein] + UDP-N-acetyl-alpha-D-glucosamine = N(4)-{beta-D-GlcNAc-(1->2)-alpha-D-Man-(1->3)-[beta-D-GlcNAc-(1->2)-alpha-D-Man-(1->6)]-beta-D-Man-(1->4)-beta-D-GlcNAc-(1->4)-beta-D-GlcNAc}-L-asparaginyl-[protein] + UDP + H(+) [RHEA:12941]
Member: glycoprotein 6-alpha-L-fucosyltransferase (EC 2.4.1.68). Genes: FUT8 (A0A6P6HG25)
  N(4)-{beta-D-GlcNAc-(1->2)-alpha-D-Man-(1->3)-[beta-D-GlcNAc-(1->2)-alpha-D-Man-(1->6)]-beta-D-Man-(1->4)-beta-D-GlcNAc-(1->4)-beta-D-GlcNAc}-L-asparaginyl-[protein] + GDP-beta-L-fucose = an N(4)-{beta-D-GlcNAc-(1->2)-alpha-D-Man-(1->3)-[beta-D-GlcNAc-(1->2)-alpha-D-Man-(1->6)]-beta-D-Man-(1->4)-beta-D-GlcNAc-(1->4)-[alpha-L-Fuc-(1->6)]-beta-D-GlcNAc}-L-asparaginyl-[protein] + GDP + H(+) [RHEA:12985]
Member: UDP-N-acetylglucosamine--dolichyl-phosphate N-acetylglucosaminephosphotransferase (EC 2.7.8.15). Genes: DPAGT1 (A0A6P6I980)
  a di-trans,poly-cis-dolichyl phosphate + UDP-N-acetyl-alpha-D-glucosamine = an N-acetyl-alpha-D-glucosaminyl-diphospho-di-trans,poly-cis-dolichol + UMP [RHEA:13289]
Member: dolichyldiphosphatase (EC 3.6.1.43). Genes: DOLPP1 (A0A6P6GVI3)
  a di-trans,poly-cis-dolichyl diphosphate + H2O = a di-trans,poly-cis-dolichyl phosphate + phosphate + H(+) [RHEA:14385]
Member: N-acetylgalactosaminide beta-1,3-galactosyltransferase (EC 2.4.1.122). Genes: C1GALT1 (A0A6P6IB91)
  an N-acetyl-alpha-D-galactosaminyl derivative + UDP-alpha-D-galactose = a beta-D-galactosyl-(1->3)-N-acetyl-alpha-D-galactosaminyl derivative + UDP + H(+) [RHEA:15621]
  a 3-O-[N-acetyl-alpha-D-galactosaminyl]-L-threonyl-[protein] + UDP-alpha-D-galactose = a 3-O-[beta-D-galactosyl-(1->3)-N-acetyl-alpha-D-galactosaminyl]-L-threonyl-[protein] + UDP + H(+) [RHEA:56196]
  a 3-O-[N-acetyl-alpha-D-galactosaminyl]-L-seryl-[protein] + UDP-alpha-D-galactose = a 3-O-[beta-D-galactosyl-(1->3)-N-acetyl-alpha-D-galactosaminyl]-L-seryl-[protein] + UDP + H(+) [RHEA:56200]
Member: N-acetylgalactosaminide beta-1,3-galactosyltransferase (EC 2.4.1.122). Genes: C1GALT1 (A0A6P6IB26)
  an N-acetyl-alpha-D-galactosaminyl derivative + UDP-alpha-D-galactose = a beta-D-galactosyl-(1->3)-N-acetyl-alpha-D-galactosaminyl derivative + UDP + H(+) [RHEA:15621]
  a 3-O-[N-acetyl-alpha-D-galactosaminyl]-L-seryl-[protein] + UDP-alpha-D-galactose = a 3-O-[beta-D-galactosyl-(1->3)-N-acetyl-alpha-D-galactosaminyl]-L-seryl-[protein] + UDP + H(+) [RHEA:56200]
  a 3-O-[N-acetyl-alpha-D-galactosaminyl]-L-threonyl-[protein] + UDP-alpha-D-galactose = a 3-O-[beta-D-galactosyl-(1->3)-N-acetyl-alpha-D-galactosaminyl]-L-threonyl-[protein] + UDP + H(+) [RHEA:56196]
Member: alpha-1,6-mannosyl-glycoprotein 6-beta-N-acetylglucosaminyltransferase (EC 2.4.1.155). Genes: MGAT5B (A0A6P6I5A6), MGAT5 (A0A6P6I8T5)
  N(4)-{beta-D-GlcNAc-(1->2)-[beta-D-GlcNAc-(1->4)]-alpha-D-Man-(1->3)-[beta-D-GlcNAc-(1->2)-alpha-D-Man-(1->6)]-beta-D-Man-(1->4)-beta-D-GlcNAc-(1->4)-beta-D-GlcNAc}-L-asparaginyl-[protein] + UDP-N-acetyl-alpha-D-glucosamine = N(4)-{beta-D-GlcNAc-(1->2)-[beta-D-GlcNAc-(1->4)]-alpha-D-Man-(1->3)-[beta-D-GlcNAc-(1->2)-[beta-D-GlcNAc-(1->6)]-alpha-D-Man-(1->6)]-beta-D-Man-(1->4)-beta-D-GlcNAc-(1->4)-beta-D-GlcNAc}-L-asparaginyl-[protein] + UDP + H(+) [RHEA:16921]
Member: dolichyl-phosphate-mannose--protein mannosyltransferase (EC 2.4.1.109). Genes: POMT2 (A0A6P6HIA2), POMT1 (A0A6P6HSP0)
  a di-trans,poly-cis-dolichyl beta-D-mannosyl phosphate + L-seryl-[protein] = 3-O-(alpha-D-mannosyl)-L-seryl-[protein] + a di-trans,poly-cis-dolichyl phosphate + H(+) [RHEA:17377]
  a di-trans,poly-cis-dolichyl beta-D-mannosyl phosphate + L-threonyl-[protein] = 3-O-(alpha-D-mannosyl)-L-threonyl-[protein] + a di-trans,poly-cis-dolichyl phosphate + H(+) [RHEA:53396]
Member: N-acetyllactosamine synthase (EC 2.4.1.90); beta-N-acetylglucosaminylglycopeptide beta-1,4-galactosyltransferase (EC 2.4.1.38). Genes: B4GALT2 (A0A6P6GVY3)
  N-acetyl-D-glucosamine + UDP-alpha-D-galactose = beta-D-galactosyl-(1->4)-N-acetyl-D-glucosamine + UDP + H(+) [RHEA:17745]
  an N-acetyl-beta-D-glucosaminyl derivative + UDP-alpha-D-galactose = a beta-D-galactosyl-(1->4)-N-acetyl-beta-D-glucosaminyl derivative + UDP + H(+) [RHEA:22932]
  a neolactoside IV(3)-beta-GlcNAc-nLc4Cer + UDP-alpha-D-galactose = a neolactoside nLc6Cer + UDP + H(+) [RHEA:62548]
  a beta-D-glucosylceramide + UDP-alpha-D-galactose = a beta-D-galactosyl-(1->4)-beta-D-glucosyl-(1<->1)-ceramide + UDP + H(+) [RHEA:62552]
Member: N-acetyllactosamine synthase (EC 2.4.1.90); beta-N-acetylglucosaminylglycopeptide beta-1,4-galactosyltransferase (EC 2.4.1.38). Genes: B4GALT4 (A0A6P6H290), B4GALT1 (A0A6P6H2F2)
  N-acetyl-D-glucosamine + UDP-alpha-D-galactose = beta-D-galactosyl-(1->4)-N-acetyl-D-glucosamine + UDP + H(+) [RHEA:17745]
  an N-acetyl-beta-D-glucosaminyl derivative + UDP-alpha-D-galactose = a beta-D-galactosyl-(1->4)-N-acetyl-beta-D-glucosaminyl derivative + UDP + H(+) [RHEA:22932]
  a beta-D-glucosylceramide + UDP-alpha-D-galactose = a beta-D-galactosyl-(1->4)-beta-D-glucosyl-(1<->1)-ceramide + UDP + H(+) [RHEA:62552]
  a neolactoside IV(3)-beta-GlcNAc-nLc4Cer + UDP-alpha-D-galactose = a neolactoside nLc6Cer + UDP + H(+) [RHEA:62548]
Member: N-acetyllactosamine synthase (EC 2.4.1.90); neolactotriaosylceramide beta-1,4-galactosyltransferase (EC 2.4.1.275); beta-N-acetylglucosaminylglycopeptide beta-1,4-galactosyltransferase (EC 2.4.1.38). Genes: B4GALT3 (A0A6P6H5I9)
  N-acetyl-D-glucosamine + UDP-alpha-D-galactose = beta-D-galactosyl-(1->4)-N-acetyl-D-glucosamine + UDP + H(+) [RHEA:17745]
  a beta-D-GlcNAc-(1->3)-beta-D-Gal-(1->4)-beta-D-Glc-(1<->1)-Cer(d18:1(4E)) + UDP-alpha-D-galactose = a neolactoside nLc4Cer(d18:1(4E)) + UDP + H(+) [RHEA:31499]
  an N-acetyl-beta-D-glucosaminyl derivative + UDP-alpha-D-galactose = a beta-D-galactosyl-(1->4)-N-acetyl-beta-D-glucosaminyl derivative + UDP + H(+) [RHEA:22932]
  a beta-D-glucosylceramide + UDP-alpha-D-galactose = a beta-D-galactosyl-(1->4)-beta-D-glucosyl-(1<->1)-ceramide + UDP + H(+) [RHEA:62552]
  a neolactoside IV(3)-beta-GlcNAc-nLc4Cer + UDP-alpha-D-galactose = a neolactoside nLc6Cer + UDP + H(+) [RHEA:62548]
Member: N-acetylglucosaminyl-proteoglycan 4-beta-glucuronosyltransferase (EC 2.4.1.225). Genes: EXT1 (A0A6P6HRU0)
  3-O-{alpha-D-GlcNAc-[(1->4)-beta-D-GlcA-(1->4)-alpha-D-GlcNAc](n)-(1->4)-beta-D-GlcA-(1->3)-beta-D-Gal-(1->3)-beta-D-Gal-(1->4)-beta-D-Xyl}-L-seryl-[protein] + UDP-alpha-D-glucuronate = 3-O-{[(1->4)-beta-D-GlcA-(1->4)-alpha-D-GlcNAc](n+1)-(1->4)-beta-D-GlcA-(1->3)-beta-D-Gal-(1->3)-beta-D-Gal-(1->4)-beta-D-Xyl}-L-seryl-[protein] + UDP + H(+) [RHEA:20908]
Member: dolichyl-phosphate beta-D-mannosyltransferase (EC 2.4.1.83). Genes: DPM1 (A0A6P6IH91)
  a di-trans,poly-cis-dolichyl phosphate + GDP-alpha-D-mannose = a di-trans,poly-cis-dolichyl beta-D-mannosyl phosphate + GDP [RHEA:21184]
Member: dolichyl-diphosphooligosaccharide--protein glycotransferase (EC 2.4.99.18). Genes: STT3B (A0A6P6H166), STT3A (A0A6P6I9P2)
  a di-trans,poly-cis-dolichyl diphosphooligosaccharide + L-asparaginyl-[protein] = N(4)-(oligosaccharide-(1->4)-N-acetyl-beta-D-glucosaminyl-(1->4)-N-acetyl-beta-D-glucosaminyl)-L-asparaginyl-[protein] + a di-trans,poly-cis-dolichyl diphosphate + H(+) [RHEA:22980]
Member: galactosylgalactosylxylosylprotein 3-beta-glucuronosyltransferase (EC 2.4.1.135). Genes: B3GAT3 (A0A6P6H614), B3GAT2 (A0A6P6I0D2), B3GAT1 (A0A6P6I7U9)
  3-O-(beta-D-galactosyl-(1->3)-beta-D-galactosyl-(1->4)-beta-D-xylosyl)-L-seryl-[protein] + UDP-alpha-D-glucuronate = 3-O-(beta-D-GlcA-(1->3)-beta-D-Gal-(1->3)-beta-D-Gal-(1->4)-beta-D-Xyl)-L-seryl-[protein] + UDP + H(+) [RHEA:24168]
Member: GDP-Man:Man1GlcNAc2-PP-dolichol alpha-1,3-mannosyltransferase (EC 2.4.1.132); GDP-Man:Man2GlcNAc2-PP-dolichol alpha-1,6-mannosyltransferase (EC 2.4.1.257). Genes: ALG2 (A0A6P6H086)
  a beta-D-Man-(1->4)-beta-D-GlcNAc-(1->4)-alpha-D-GlcNAc-diphospho-di-trans,poly-cis-dolichol + GDP-alpha-D-mannose = an alpha-D-Man-(1->3)-beta-D-Man-(1->4)-beta-D-GlcNAc-(1->4)-alpha-D-GlcNAc-diphospho-di-trans,poly-cis-dolichol + GDP + H(+) [RHEA:29515]
  an alpha-D-Man-(1->3)-beta-D-Man-(1->4)-beta-D-GlcNAc-(1->4)-alpha-D-GlcNAc-diphospho-di-trans,poly-cis-dolichol + GDP-alpha-D-mannose = an alpha-D-Man-(1->3)-[alpha-D-Man-(1->6)]-beta-D-Man-(1->4)-beta-D-GlcNAc-(1->4)-alpha-D-GlcNAc-diphospho-di-trans,poly-cis-dolichol + GDP + H(+) [RHEA:29519]
  a beta-D-Man-(1->4)-beta-D-GlcNAc-(1->4)-alpha-D-GlcNAc-diphospho-di-trans,poly-cis-dolichol + GDP-alpha-D-mannose = an alpha-D-Man-(1->6)-beta-D-Man-(1->4)-beta-D-GlcNAc-(1->4)-alpha-D-GlcNAc-diphospho-di-trans,poly-cis-dolichol + GDP + H(+) [RHEA:79023]
  an alpha-D-Man-(1->6)-beta-D-Man-(1->4)-beta-D-GlcNAc-(1->4)-alpha-D-GlcNAc-diphospho-di-trans,poly-cis-dolichol + GDP-alpha-D-mannose = an alpha-D-Man-(1->3)-[alpha-D-Man-(1->6)]-beta-D-Man-(1->4)-beta-D-GlcNAc-(1->4)-alpha-D-GlcNAc-diphospho-di-trans,poly-cis-dolichol + GDP + H(+) [RHEA:79027]
Member: GDP-Man:Man3GlcNAc2-PP-dolichol alpha-1,2-mannosyltransferase (EC 2.4.1.131). Genes: ALG11 (A0A6P6HYC9)
  an alpha-D-Man-(1->3)-[alpha-D-Man-(1->6)]-beta-D-Man-(1->4)-beta-D-GlcNAc-(1->4)-alpha-D-GlcNAc-diphospho-di-trans,poly-cis-dolichol + 2 GDP-alpha-D-mannose = an alpha-D-Man-(1->2)-alpha-D-Man-(1->2)-alpha-D-Man-(1->3)-[alpha-D-Man-(1->6)]-beta-D-Man-(1->4)-beta-D-GlcNAc-(1->4)-alpha-D-GlcNAc-diphospho-di-trans,poly-cis-dolichol + 2 GDP + 2 H(+) [RHEA:29523]
Member: dolichyl-P-Man:Man5GlcNAc2-PP-dolichol alpha-1,3-mannosyltransferase (EC 2.4.1.258). Genes: ALG3 (A0A6P6H0I6)
  an alpha-D-Man-(1->2)-alpha-D-Man-(1->2)-alpha-D-Man-(1->3)-[alpha-D-Man-(1->6)]-beta-D-Man-(1->4)-beta-D-GlcNAc-(1->4)-alpha-D-GlcNAc-diphospho-di-trans,poly-cis-dolichol + a di-trans,poly-cis-dolichyl beta-D-mannosyl phosphate = an alpha-D-Man-(1->2)-alpha-D-Man-(1->2)-alpha-D-Man-(1->3)-[alpha-D-Man-(1->3)-alpha-D-Man-(1->6)]-beta-D-Man-(1->4)-beta-D-GlcNAc-(1->4)-alpha-D-GlcNAc-diphospho-di-trans,poly-cis-dolichol + a di-trans,poly-cis-dolichyl phosphate + H(+) [RHEA:29527]
Member: dolichyl-P-Man:Man7GlcNAc2-PP-dolichol alpha-1,6-mannosyltransferase (EC 2.4.1.260). Genes: ALG12 (A0A6P6I2M5)
  an alpha-D-Man-(1->2)-alpha-D-Man-(1->2)-alpha-D-Man-(1->3)-[alpha-D-Man-(1->2)-alpha-D-Man-(1->3)-alpha-D-Man-(1->6)]-beta-D-Man-(1->4)-beta-D-GlcNAc-(1->4)-alpha-D-GlcNAc-diphospho-di-trans,poly-cis-dolichol + a di-trans,poly-cis-dolichyl beta-D-mannosyl phosphate = an alpha-D-Man-(1->2)-alpha-D-Man-(1->2)-alpha-D-Man-(1->3)-[alpha-D-Man-(1->2)-alpha-D-Man-(1->3)-[alpha-D-Man-(1->6)]-alpha-D-Man-(1->6)]-beta-D-Man-(1->4)-beta-D-GlcNAc-(1->4)-alpha-D-GlcNAc-diphospho-di-trans,poly-cis-dolichol + a di-trans,poly-cis-dolichyl phosphate + H(+) [RHEA:29535]
Member: dolichyl-P-Glc:Man9GlcNAc2-PP-dolichol alpha-1,3-glucosyltransferase (EC 2.4.1.267). Genes: ALG6 (A0A6P6IRK5)
  an alpha-D-Man-(1->2)-alpha-D-Man-(1->2)-alpha-D-Man-(1->3)-[alpha-D-Man-(1->2)-alpha-D-Man-(1->3)-[alpha-D-Man-(1->2)-alpha-D-Man-(1->6)]-alpha-D-Man-(1->6)]-beta-D-Man-(1->4)-beta-D-GlcNAc-(1->4)-alpha-D-GlcNAc-diphospho-di-trans,poly-cis-dolichol + a di-trans,poly-cis-dolichyl beta-D-glucosyl phosphate = an alpha-D-Glc-(1->3)-alpha-D-Man-(1->2)-alpha-D-Man-(1->2)-alpha-D-Man-(1->3)-[alpha-D-Man-(1->2)-alpha-D-Man-(1->3)-[alpha-D-Man-(1->2)-alpha-D-Man-(1->6)]-alpha-D-Man-(1->6)]-beta-D-Man-(1->4)-beta-D-GlcNAc-(1->4)-alpha-D-GlcNAc-diphospho-di-trans,poly-cis-dolichol + a di-trans,poly-cis-dolichyl phosphate + H(+) [RHEA:30635]
Member: glucosylceramide beta-1,4-galactosyltransferase (EC 2.4.1.274). Genes: B4GALT6 (A0A6P6IFP8), B4GALT5 (A0A6P6IID5)
  a beta-D-glucosyl-(1<->1')-N-acylsphing-4-enine + UDP-alpha-D-galactose = a beta-D-Gal-(1->4)-beta-D-Glc-(1<->1)-Cer(d18:1(4E)) + UDP + H(+) [RHEA:31495]
Member: protein O-mannose beta-1,4-N-acetylglucosaminyltransferase (EC 2.4.1.312). Genes: POMGNT2 (A0A6P6H223)
  3-O-(alpha-D-mannosyl)-L-threonyl-[protein] + UDP-N-acetyl-alpha-D-glucosamine = 3-O-(N-acetyl-beta-D-glucosaminyl-(1->4)-alpha-D-mannosyl)-L-threonyl-[protein] + UDP + H(+) [RHEA:37663]
Member. Genes: B4GAT1 (A0A6P6H6U0)
  3-O-[beta-D-Xyl-(1->4)-Rib-ol-P-Rib-ol-P-3-beta-D-GalNAc-(1->3)-beta-D-GlcNAc-(1->4)-(O-6-P-alpha-D-Man)]-Thr-[protein] + UDP-alpha-D-glucuronate = 3-O-[beta-D-GlcA-(1->3)-beta-D-Xyl-(1->4)-Rib-ol-P-Rib-ol-P-3-beta-D-GalNAc-(1->3)-beta-D-GlcNAc-(1->4)-(O-6-P-alpha-D-Man)]-Thr-[protein] + UDP + H(+) [RHEA:46860]
Member: type 2 galactoside alpha-(1,2)-fucosyltransferase (EC 2.4.1.344); type 1 galactoside alpha-(1,2)-fucosyltransferase (EC 2.4.1.69). Genes: FUT1 (A0A6P6H4J4)
  a ganglioside GM1 + GDP-beta-L-fucose = a ganglioside Fuc-GM1 + GDP + H(+) [RHEA:48292]
  a beta-D-galactosyl-(1->4)-N-acetyl-beta-D-glucosaminyl derivative + GDP-beta-L-fucose = an alpha-L-Fuc-(1->2)-beta-D-Gal-(1->4)-beta-D-GlcNAc derivative + GDP + H(+) [RHEA:50668]
  a ganglioside GA1 + GDP-beta-L-fucose = a ganglioside Fuc-GA1 + GDP + H(+) [RHEA:48320]
  a beta-D-Gal-(1->3)-beta-D-GlcNAc-(1->3)-beta-D-Gal-(1->4)-beta-D-Glc-(1<->1')-Cer(d18:1(4E)) + GDP-beta-L-fucose = alpha-L-fucosyl-(1->2)- beta-D-galactosyl-(1->3)-N-acetyl-beta-D-glucosaminyl-(1->3)-beta-D-galactosyl-(1->4)-beta-D-glucosyl-(1<->1')-N-acylsphing-4-enine + GDP + H(+) [RHEA:32175]
  a neolactoside nLc4Cer(d18:1(4E)) + GDP-beta-L-fucose = a neolactoside IV(2)-alpha-Fuc-nLc4Cer(d18:1(4E)) + GDP + H(+) [RHEA:48304]
  beta-D-galactosyl-(1->3)-N-acetyl-D-galactosamine + GDP-beta-L-fucose = alpha-L-fucosyl-(1->2)-beta-D-galactosyl-(1->3)-N-acetyl-D-galactosamine + GDP + H(+) [RHEA:62964]
Member: polypeptide N-acetylgalactosaminyltransferase (EC 2.4.1.41). Genes: GALNT15 (A0A6P6H1J9), GALNT12 (A0A6P6H7D5), GALNTL6 (A0A6P6HNY4), GALNT7 (A0A6P6HQD4), GALNT17 (A0A6P6HTJ7), GALNT10 (A0A6P6HXQ8), LOC112863614 (A0A6P6I353), GALNT14 (A0A6P6I4B9), GALNT6 (A0A6P6IEC1), GALNT3 (A0A6P6IR10)
  L-threonyl-[protein] + UDP-N-acetyl-alpha-D-galactosamine = a 3-O-[N-acetyl-alpha-D-galactosaminyl]-L-threonyl-[protein] + UDP + H(+) [RHEA:52424]
  L-seryl-[protein] + UDP-N-acetyl-alpha-D-galactosamine = a 3-O-[N-acetyl-alpha-D-galactosaminyl]-L-seryl-[protein] + UDP + H(+) [RHEA:23956]
Member: ditrans,polycis-polyprenyl diphosphate synthase [(2E,6E)-farnesyl diphosphate specific] (EC 2.5.1.87). Genes: NUS1 (A0A6P6I1J8)
  n isopentenyl diphosphate + (2E,6E)-farnesyl diphosphate = a di-trans,poly-cis-polyprenyl diphosphate + n diphosphate [RHEA:53008]
Member. Genes: POMGNT1 (A0A6P6IPH2)
  3-O-(alpha-D-mannosyl)-L-threonyl-[protein] + UDP-N-acetyl-alpha-D-glucosamine = 3-O-(N-acetyl-beta-D-glucosaminyl-(1->2)-alpha-D-mannosyl)-L-threonyl-[protein] + UDP + H(+) [RHEA:54128]
Member: 4-galactosyl-N-acetylglucosaminide 3-alpha-L-fucosyltransferase (EC 2.4.1.152). Genes: FUT9 (A0A6P6I097)
  an N-acetyl-alpha-neuraminyl-(2->3)-beta-D-galactosyl-(1->4)-N-acetyl-beta-D-glucosaminyl derivative + GDP-beta-L-fucose = an alpha-Neu5Ac-(2->3)-beta-D-Gal-(1->4)-[alpha-L-Fuc-(1->3)]-beta-D-GlcNAc derivative + GDP + H(+) [RHEA:56076]
  a beta-D-galactosyl-(1->4)-N-acetyl-beta-D-glucosaminyl derivative + GDP-beta-L-fucose = a beta-D-galactosyl-(1->4)-[alpha-L-fucosyl-(1->3)]-N-acetyl-beta-D-glucosaminyl derivative + GDP + H(+) [RHEA:14257]
  a neolactoside nLc4Cer + GDP-beta-L-fucose = a neolactoside III(3)-alpha-Fuc-nLc4Cer + GDP + H(+) [RHEA:48376]
  an alpha-Neu5Ac-(2->3)-beta-D-Gal-(1->4)-beta-D-GlcNAc-(1->3)-beta-D-Gal-(1->4)-beta-D-GlcNAc derivative + GDP-beta-L-fucose = an alpha-Neu5Ac-(2->3)-beta-D-Gal-(1->4)-beta-D-GlcNAc-(1->3)-beta-D-Gal-(1->4)-[alpha-L-Fuc-(1->3)]-beta-D-GlcNAc derivative + GDP + H(+) [RHEA:68044]
  alpha-N-glycoloylneuraminosyl-(2->3)-beta-D-galactosyl-(1->4)-N-acetyl-beta-D-glucosaminyl-(1->3)-beta-D-galactosyl-(1->4)-N-acetyl-beta-D-glucosaminyl-(1->3)-beta-D-galactosyl-(1->4)-beta-D-glucosyl-(1<->1')-ceramide + GDP-beta-L-fucose = alpha-N-glycoloylneuraminosyl-(2->3)-beta-D-galactosyl-(1->4)-N-acetyl-beta-D-glucosaminyl-(1->3)-beta-D-galactosyl-(1->4)-[alpha-L-fucosyl-(1->3)]-N-acetyl-beta-D-glucosaminyl-(1->3)-beta-D-galactosyl-(1->4)-beta-D-glucosyl-(1<->1')-ceramide + GDP + H(+) [RHEA:48388]
  alpha-D-galactosyl-(1->3)-beta-D-galactosyl-(1->4)-N-acetyl-beta-D-glucosaminyl-(1->3)-beta-D-galactosyl-(1->4)-beta-D-glucosyl-(1<->1')-ceramide + GDP-beta-L-fucose = a neolactoside IV(3)-alpha-Gal,III(3)-alpha-Fuc-nLc4Cer + GDP + H(+) [RHEA:48380]
  an alpha-L-Fuc-(1->2)-beta-D-Gal-(1->4)-beta-D-GlcNAc derivative + GDP-beta-L-fucose = an alpha-L-Fuc-(1->2)-beta-D-Gal-(1->4)-[alpha-L-Fuc-(1->3)]-beta-D-GlcNAc derivative + GDP + H(+) [RHEA:77191]
  beta-D-Gal-(1->4)-beta-D-GlcNAc-(1->3)-beta-D-Gal-(1->4)-D-Glc + GDP-beta-L-fucose = beta-D-Gal-(1->4)-[alpha-L-Fuc-(1->3)]-beta-D-GlcNAc-(1->3)-beta-D-Gal-(1->4)-D-Glc + GDP + H(+) [RHEA:77187]
Member: 4-galactosyl-N-acetylglucosaminide 3-alpha-L-fucosyltransferase (EC 2.4.1.152); 3-galactosyl-N-acetylglucosaminide 4-alpha-L-fucosyltransferase (EC 2.4.1.65). Genes: LOC112853013 (A0A6P6HAQ3)
  an N-acetyl-alpha-neuraminyl-(2->3)-beta-D-galactosyl-(1->4)-N-acetyl-beta-D-glucosaminyl derivative + GDP-beta-L-fucose = an alpha-Neu5Ac-(2->3)-beta-D-Gal-(1->4)-[alpha-L-Fuc-(1->3)]-beta-D-GlcNAc derivative + GDP + H(+) [RHEA:56076]
  a beta-D-galactosyl-(1->4)-N-acetyl-beta-D-glucosaminyl derivative + GDP-beta-L-fucose = a beta-D-galactosyl-(1->4)-[alpha-L-fucosyl-(1->3)]-N-acetyl-beta-D-glucosaminyl derivative + GDP + H(+) [RHEA:14257]
  an alpha-Neu5Ac-(2->3)-beta-D-Gal-(1->4)-beta-D-GlcNAc-(1->3)-beta-D-Gal-(1->4)-[alpha-L-Fuc-(1->3)]-beta-D-GlcNAc derivative + GDP-beta-L-fucose = an alpha-Neu5Ac-(2->3)-beta-D-Gal-(1->4)-[alpha-L-Fuc-(1->3)]-beta-D-GlcNAc-(1->3)-beta-D-Gal-(1->4)-[alpha-L-Fuc-(1->3)]-beta-D-GlcNAc derivative + GDP + H(+) [RHEA:52864]
  beta-D-galactosyl-(1->4)-N-acetyl-D-glucosamine + GDP-beta-L-fucose = beta-D-galactosyl-(1->4)-[alpha-L-fucosyl-(1->3)]-N-acetyl-D-glucosamine + GDP + H(+) [RHEA:62824]
  a beta-D-galactosyl-(1->3)-N-acetyl-beta-D-glucosaminyl derivative + GDP-beta-L-fucose = a beta-D-galactosyl-(1->3)-[alpha-L-fucosyl-(1->4)]-N-acetyl-beta-D-glucosaminyl derivative + GDP + H(+) [RHEA:23628]
  an alpha-Neu5Ac-(2->3)-beta-D-Gal-(1->3)-D-GlcNAc derivative + GDP-beta-L-fucose = an alpha-Neu5Ac-(2->3)-beta-D-Gal-(1->3)-[alpha-L-Fuc-(1->4)]-beta-D-GlcNAc derivative + GDP + H(+) [RHEA:62904]
Member: EGF-domain serine glucosyltransferase (EC 2.4.1.376); EGF-domain serine xylosyltransferase (EC 2.4.2.63). Genes: KDELC1 (A0A6P6HX21), KDELC2 (A0A6P6I9B2)
  L-seryl-[EGF-like domain protein] + UDP-alpha-D-glucose = 3-O-(beta-D-glucosyl)-L-seryl-[EGF-like domain protein] + UDP + H(+) [RHEA:58116]
  L-seryl-[EGF-like domain protein] + UDP-alpha-D-xylose = 3-O-(beta-D-xylosyl)-L-seryl-[EGF-like domain protein] + UDP + H(+) [RHEA:62016]
Member. Genes: UGGT2 (A0A6P6HVM2), UGGT1 (A0A6P6IR63)
  N(4)-(alpha-D-Man-(1->2)-alpha-D-Man-(1->2)-alpha-D-Man-(1->3)-[alpha-D-Man-(1->2)-alpha-D-Man-(1->3)-[alpha-D-Man-(1->2)-alpha-D-Man-(1->6)]-alpha-D-Man-(1->6)]-beta-D-Man-(1->4)-beta-D-GlcNAc-(1->4)-beta-D-GlcNAc)-L-asparaginyl-[protein] (N-glucan mannose isomer 9A1,2,3B1,2,3) + UDP-alpha-D-glucose = N(4)-(alpha-D-Glc-(1->3)-alpha-D-Man-(1->2)-alpha-D-Man-(1->2)-alpha-D-Man-(1->3)-[alpha-D-Man-(1->2)-alpha-D-Man-(1->3)-[alpha-D-Man-(1->2)-alpha-D-Man-(1->6)]-alpha-D-Man-(1->6)]-beta-D-Man-(1->4)-beta-D-GlcNAc-(1->4)-beta-D-GlcNAc)-L-asparaginyl-[protein] + UDP + H(+) [RHEA:61304]
Member: peptide-O-fucosyltransferase (EC 2.4.1.221). Genes: FUT10 (A0A6P6ILC4)
  L-seryl-[protein] + GDP-beta-L-fucose = 3-O-(alpha-L-fucosyl)-L-seryl-[protein] + GDP + H(+) [RHEA:63644]
  L-threonyl-[protein] + GDP-beta-L-fucose = 3-O-(alpha-L-fucosyl)-L-threonyl-[protein] + GDP + H(+) [RHEA:70491]
Member: peptide-O-fucosyltransferase (EC 2.4.1.221). Genes: FUT11 (A0A6P6HF37), POFUT1 (A0A6P6IHR8)
  L-threonyl-[protein] + GDP-beta-L-fucose = 3-O-(alpha-L-fucosyl)-L-threonyl-[protein] + GDP + H(+) [RHEA:70491]
  L-seryl-[protein] + GDP-beta-L-fucose = 3-O-(alpha-L-fucosyl)-L-seryl-[protein] + GDP + H(+) [RHEA:63644]
Member: polyprenal reductase (EC 1.3.1.94); 3-oxo-5alpha-steroid 4-dehydrogenase (NADP(+)) (EC 1.3.1.22). Genes: SRD5A3 (A0A6P6HNZ8)
  a di-trans,poly-cis-dolichal + NADP(+) = a di-trans,poly-cis-polyprenal + NADPH + H(+) [RHEA:80727]
  17beta-hydroxy-5alpha-androstan-3-one + NADP(+) = testosterone + NADPH + H(+) [RHEA:50820]
  androst-4-ene-3,17-dione + NADPH + H(+) = 5alpha-androstan-3,17-dione + NADP(+) [RHEA:50816]
  a 3-oxo-5alpha-steroid + NADP(+) = a 3-oxo-Delta(4)-steroid + NADPH + H(+) [RHEA:54384]
Other members. Genes: DPM2 (A0A6P6GVR2), GALNT5 (A0A6P6GYP9), POGLUT1 (A0A6P6H0V2), B4GALT1 (A0A6P6H2F6), DPM3 (A0A6P6H5R9), DAD1 (A0A6P6HG13), GALNT16 (A0A6P6HH50), RPN1 (A0A6P6HN03), OSTC (A0A6P6HPW0), B4GALT7 (A0A6P6HVH8), TMTC4 (A0A6P6HVT1), TMTC2 (A0A6P6I2V3), TMTC3 (A0A6P6I693), ALG9 (A0A6P6I6I8), GALNT18 (A0A6P6I7J9), ALG8 (A0A6P6I800), GALNT11 (A0A6P6IAH3), TMTC1 (A0A6P6IFV9), GALNT1 (A0A6P6IG53), DDOST (A0A6P6IJ33), RPN2 (A0A6P6IJP8), TUSC3 (A0A6P6ILU6), MAGT1 (A0A6P6IN22), OGT (A0A6P6INJ1), GALNT13 (A0A6P6ISF5)

Pathway: protein glycosylation (protein modification) in Puma concolor.
